Organism: Hyaloscypha variabilis F. Proteins placed by automatic annotation (unreviewed entries).

Other members. Genes: L207DRAFT_511307 (A0A2J6RSL9), L207DRAFT_508612 (A0A2J6S549)

Pathway: glycerol degradation via glycerol kinase pathway (polyol metabolism) in Hyaloscypha variabilis F.
